Pathway: Vasopressin-regulated water reabsorption - Macrotis lagotis (bilby)
KEGG pathway mlao04962
Organism: Macrotis lagotis (bilby) (Eukaryotes > Animals > Mammals > other Metatheria)
Genes are placed on KEGG's reference pathway by orthology. The organism may not use every step.
Only part of this genome's gene assignments is listed here.
Class: Organismal Systems > Excretory system

[Interactions and regulation (reference wiring, genes placed by orthology)]
VAMP2 binds STX4.
AVPR2 activates GNAS.
GNAS activates ADCY6/ADCY3/ADCY9.
ADCY6/ADCY3/ADCY9 activates 3',5'-Cyclic AMP.
3',5'-Cyclic AMP activates PRKACA/PRKACB/141500013 [PKA].
PRKACA/PRKACB/141500013 [PKA] activates ARHGDIB group (ARHGDIB, ARHGDIG, ARHGDIA, 141491837 [ARHGDI]) and CREB1 group (CREB1, CREB3L2, CREB3, CREB3L3, CREB3L4, CREB3L1, CREB5).
PRKACA/PRKACB/141500013 [PKA] activates AQP2 by phosphorylation.
CREB1 group induces expression of AQP2.

[Genes]
AVPR2 (141500490): arginine vasopressin receptor 2 [K04228]
141500013: protein kinase A [K04345; EC 2.7.11.11]
PRKACA (141500440): protein kinase A [K04345; EC 2.7.11.11]
PRKACB (141512685): protein kinase A [K04345; EC 2.7.11.11]
GNAS (141504944): guanine nucleotide-binding protein G(s) subunit alpha [K04632]
DCTN1 (141518219): dynactin 1 [K04648]
CREB1 (141491015): cyclic AMP-responsive element-binding protein 1 [K05870]
NSF (141513997): vesicle-fusing ATPase [K06027; EC 3.6.4.6]
141517626: Ras-related protein Rab-5A [K07887]
RAB5B (141515117): Ras-related protein Rab-5B [K07888]
RAB5C (141513748): Ras-related protein Rab-5C [K07889]
RAB11A (141521653): Ras-related protein Rab-11A [K07904]
ADCY3 (141504742): adenylate cyclase 3 [K08043; EC 4.6.1.1]
ADCY6 (141514886): adenylate cyclase 6 [K08046; EC 4.6.1.1]
ADCY9 (141495487): adenylate cyclase 9 [K08049; EC 4.6.1.1]
CREB5 (141494410): cyclic AMP-responsive element-binding protein 5 [K09047]
CREB3L2 (141492890): cyclic AMP-responsive element-binding protein 3 [K09048]
CREB3 (141495172): cyclic AMP-responsive element-binding protein 3 [K09048]
CREB3L3 (141500643): cyclic AMP-responsive element-binding protein 3 [K09048]
CREB3L4 (141513520): cyclic AMP-responsive element-binding protein 3 [K09048]
CREB3L1 (141518494): cyclic AMP-responsive element-binding protein 3 [K09048]
AQP2 (141514836): aquaporin-2 [K09865]
AQP4 (141497733): aquaporin-4 [K09866]
AQP3 (141497765): aquaporin-3 [K09876]
DYNC1H1 (141506377): dynein cytoplasmic 1 heavy chain [K10413]
DYNC2H1 (141508184): dynein cytoplasmic 2 heavy chain [K10414]
DYNC1I1 (141494299): dynein cytoplasmic 1 intermediate chain [K10415]
DYNC1I2 (141507753): dynein cytoplasmic 1 intermediate chain [K10415]
DYNC2LI1 (141501154): dynein cytoplasmic 2 light intermediate chain [K10417]
141488885: dynein light chain 1, cytoplasmic-like [K10418]
141493479: dynein light chain 1, cytoplasmic-like [K10418]
DCTN2 (141515047): dynactin 2 [K10424]
DCTN4 (141506138): dynactin 4 [K10426]
DCTN5 (141495198): dynactin 5 [K10427]
DCTN6 (141517340): dynactin 6 [K10428]
141491837: Rho GDP-dissociation inhibitor [K12462]
ARHGDIB (141493263): Rho GDP-dissociation inhibitor [K12462]
ARHGDIG (141495560): Rho GDP-dissociation inhibitor [K12462]
ARHGDIA (141514240): Rho GDP-dissociation inhibitor [K12462]
STX4 (141498112): syntaxin 4 [K13502]
VAMP2 (141514604): vesicle-associated membrane protein 2 [K13504]
